Organism: Sporosarcina ureilytica. Proteins placed by automatic annotation (unreviewed entries).

Sub-pathway: (S)-dihydroorotate from bicarbonate
Step 1 of 3: carbamoyl-phosphate synthase (glutamine-hydrolyzing) (EC 6.3.5.5); glutaminase (EC 3.5.1.2). Genes: carA (BI350_12795, A0A1D8JI12)
  hydrogencarbonate + L-glutamine + 2 ATP + H2O = carbamoyl phosphate + L-glutamate + 2 ADP + phosphate + 2 H(+) [RHEA:18633]
  L-glutamine + H2O = L-glutamate + NH4(+) [RHEA:15889]
Step 1 of 3: carbamoyl-phosphate synthase (glutamine-hydrolyzing) (EC 6.3.5.5); carbamoyl-phosphate synthase (ammonia) (EC 6.3.4.16). Genes: carB (BI350_12790, A0A1D8JHX8)
  hydrogencarbonate + L-glutamine + 2 ATP + H2O = carbamoyl phosphate + L-glutamate + 2 ADP + phosphate + 2 H(+) [RHEA:18633]
  hydrogencarbonate + NH4(+) + 2 ATP = carbamoyl phosphate + 2 ADP + phosphate + 2 H(+) [RHEA:18029]
Step 2 of 3: aspartate carbamoyltransferase (EC 2.1.3.2). Genes: pyrB (BI350_12805, A0A1D8JHY2)
  carbamoyl phosphate + L-aspartate = N-carbamoyl-L-aspartate + phosphate + H(+) [RHEA:20013]
Step 3 of 3: dihydroorotase (EC 3.5.2.3). Genes: pyrC (BI350_12800, A0A1D8JI18)
  (S)-dihydroorotate + H2O = N-carbamoyl-L-aspartate + H(+) [RHEA:24296]

Sub-pathway: orotate from (S)-dihydroorotate (NAD(+) route)
Step 1 of 1: dihydroorotate dehydrogenase (NAD(+)) (EC 1.3.1.14). Genes: pyrD (BI350_12780, A0A1D8JHX1)
  (S)-dihydroorotate + NAD(+) = orotate + NADH + H(+) [RHEA:13513]
  (S)-dihydroorotate + A = orotate + AH2 [RHEA:18073]

Sub-pathway: UMP from orotate
Step 1 of 2: orotate phosphoribosyltransferase (EC 2.4.2.10). Genes: pyrE (BI350_12770, A0A1D8JHY5)
  orotidine 5'-phosphate + diphosphate = orotate + 5-phospho-alpha-D-ribose 1-diphosphate [RHEA:10380]
Step 2 of 2: orotidine-5'-phosphate decarboxylase (EC 4.1.1.23). Genes: pyrF (BI350_12775, A0A1D8JHY0)
  orotidine 5'-phosphate + H(+) = UMP + CO2 [RHEA:11596]

Not placed at a step:
Other members. Genes: pyrK (BI350_12785, A0A1D8JHY4)

Pathway: UMP biosynthesis via de novo pathway (pyrimidine metabolism) in Sporosarcina ureilytica.
